Tetrahydrobiopterin metabolism in Serratia marcescens subsp marcescens Db11
Subsystem of AGORA2 Serratia marcescens subsp marcescens Db11, a genome-scale metabolic model of Serratia marcescens subsp marcescens Db11, version 2.01. It holds 3 reactions and 3 genes.

- 6,7-dihydrobiopterin + H+ + NADH -> NAD+ + 5,6,7,8-tetrahydrobiopterin in the cytosol. 6, 7-Dihydropteridine Reductase (EC 1.5.1.34), encoded by g.245248.CDS.1503.
- GTP + H2O -> 7,8-dihydroneopterin 3-triphosphate(4-) + Formate + H+ in the cytosol. GTP Cyclohydrolase I (EC 3.5.4.16), encoded by 615.1.peg.4873 or 615.1.peg.845.
- 6,7-dihydrobiopterin + H+ + NADPH -> NADP+ + 5,6,7,8-tetrahydrobiopterin in the cytosol. NADPH:6, 7-Dihydropteridine Oxidoreductase Ec:1.5.1.34, encoded by g.245248.CDS.1503.

Genes: g.245248.CDS.1503, 615.1.peg.4873, 615.1.peg.845